Carbon fixation pathways in prokaryotes - Parasphingorhabdus halotolerans
KEGG pathway phao00720
Organism: Parasphingorhabdus halotolerans (Prokaryotes > Bacteria > Alphaproteobacteria > Parasphingorhabdus)
Projected from a reference pathway through KEGG orthologs, so not all of it need apply to this organism.
Class: Metabolism > Energy metabolism

Reductive citrate cycle (Arnon-Buchanan cycle) (module M00173, partly present)
Step 1: Acetyl-CoA => Pyruvate. 2 Reduced ferredoxin + Acetyl-CoA + CO2 + 2 H+ <=> 2 Oxidized ferredoxin + Pyruvate + CoA (R01196, EC 1.2.7.11). Catalysed by 2-oxoglutarate/2-oxoacid ferredoxin oxidoreductase subunit alpha: HF685_00280; 2-oxoglutarate/2-oxoacid ferredoxin oxidoreductase subunit beta: HF685_00285.
Step 2: Pyruvate => Phosphoenolpyruvate. ATP + Pyruvate + Orthophosphate <=> AMP + Phosphoenolpyruvate + Diphosphate (R00206, EC 2.7.9.1). Catalysed by pyruvate, orthophosphate dikinase: HF685_02985.
Step 3: Phosphoenolpyruvate => Oxaloacetate. Orthophosphate + Oxaloacetate <=> H2O + Phosphoenolpyruvate + CO2 (R00345, EC 4.1.1.31). Catalysed by phosphoenolpyruvate carboxylase: ppc (HF685_14915).
Step 4: Oxaloacetate => (S)-Malate. (S)-Malate + NAD+ <=> Oxaloacetate + NADH + H+ (R00342, EC 1.1.1.37). Catalysed by malate dehydrogenase: mdh (HF685_10005).
Step 5: (S)-Malate <=> Fumarate. (S)-Malate <=> Fumarate + H2O (R01082, EC 4.2.1.2). Catalysed by fumarate hydratase, class I: HF685_07105; fumarate hydratase, class II: fumC (HF685_05720).
Step 6: Fumarate <=> Succinate. Quinone + Succinate <=> Hydroquinone + Fumarate (R02164, EC 1.3.5.1). Catalysed by succinate dehydrogenase flavoprotein subunit: HF685_04250; succinate dehydrogenase iron-sulfur subunit: HF685_10035; succinate dehydrogenase cytochrome b subunit: sdhC (HF685_04260); succinate dehydrogenase membrane anchor subunit: sdhD (HF685_04255).
Step 7: Succinate => Succinyl-CoA. ATP + Succinate + CoA <=> ADP + Orthophosphate + Succinyl-CoA (R00405, EC 6.2.1.5). Catalysed by succinyl-CoA synthetase alpha subunit: sucD (HF685_09995); succinyl-CoA synthetase beta subunit: sucC (HF685_11290).
Step 8: Succinyl-CoA => 2-Oxoglutarate. 2 Reduced ferredoxin + Succinyl-CoA + CO2 + 2 H+ <=> 2 Oxidized ferredoxin + 2-Oxoglutarate + CoA (R01197, EC 1.2.7.11, 1.2.7.3). Catalysed by 2-oxoglutarate/2-oxoacid ferredoxin oxidoreductase subunit alpha: HF685_00280; 2-oxoglutarate/2-oxoacid ferredoxin oxidoreductase subunit beta: HF685_00285.
Step 9: 2-Oxoglutarate => Isocitrate. Isocitrate + NADP+ <=> 2-Oxoglutarate + CO2 + NADPH + H+ (R00267, EC 1.1.1.42). Catalysed by isocitrate dehydrogenase: HF685_15990.
Step 10: Isocitrate => cis-Aconitate. Reaction R01900. No gene is listed for this step.
Step 11: cis-Aconitate => Citrate. Reaction R01325. No gene is listed for this step.
Step 12: Citrate => (3S)-Citryl-CoA. Reaction R01322. No gene is listed for this step.
Step 13: (3S)-Citryl-CoA => Oxaloacetate + Acetyl-CoA. Reaction R00354. No gene is listed for this step.

Further reactions
* Acetyl-CoA => Malonyl-CoA. ATP + Acetyl-CoA + HCO3- <=> ADP + Orthophosphate + Malonyl-CoA (R00742, EC 6.4.1.2). Catalysed by acetyl-CoA carboxylase, biotin carboxylase subunit: accC (HF685_12700); acetyl-CoA carboxylase carboxyl transferase subunit alpha: HF685_06305; acetyl-CoA carboxylase carboxyl transferase subunit beta: HF685_00435; acetyl-CoA carboxylase biotin carboxyl carrier protein: accB (HF685_12705).
* (R)-Methylmalonyl-CoA <=> Succinyl-CoA (R00833, EC 5.4.99.2). Catalysed by methylmalonyl-CoA mutase: scpA (HF685_02325).
* Acetoacetyl-CoA => Acetyl-CoA. 2 Acetyl-CoA <=> CoA + Acetoacetyl-CoA (R00238, EC 2.3.1.9). Catalysed by acetyl-CoA C-acetyltransferase: HF685_03915, HF685_05580, HF685_09165, HF685_10690, HF685_12205, HF685_12240, HF685_14015.
* 10-Formyltetrahydrofolate => 5,10-Methenyltetrahydrofolate. 5,10-Methenyltetrahydrofolate + H2O <=> 10-Formyltetrahydrofolate + H+ (R01655, EC 3.5.4.9). Catalysed by methylenetetrahydrofolate dehydrogenase (NADP+) / methenyltetrahydrofolate cyclohydrolase: folD (HF685_15280).
* 5,10-Methenyltetrahydrofolate => 5,10-Methylenetetrahydrofolate. 5,10-Methylenetetrahydrofolate + NADP+ <=> 5,10-Methenyltetrahydrofolate + NADPH (R01220, EC 1.5.1.5). Catalysed by methylenetetrahydrofolate dehydrogenase (NADP+) / methenyltetrahydrofolate cyclohydrolase: folD.
* 5,10-Methylenetetrahydrofolate => 5-Methyltetrahydrofolate. 5-Methyltetrahydrofolate + NAD+ <=> 5,10-Methylenetetrahydrofolate + NADH + H+ (R07168, EC 1.5.1.54). Catalysed by methylenetetrahydrofolate reductase (NADH): metF (HF685_07510).
* Acetate => Acetyl-CoA. ATP + Acetate + CoA <=> AMP + Diphosphate + Acetyl-CoA (R00235, EC 6.2.1.1). Catalysed by acetyl-CoA synthetase: acs (HF685_11190).
